Organism: Manihot esculenta
Source: MapMan bin assignment (MapMan store resource 540)

Genes assigned to this bin (14):
- LOC110613376 (ABC transporter C family member 8)
- LOC110630183 (putative ABC transporter C family member 15)
- LOC110617307 (ABC transporter C family member 12)
- LOC110615279 (putative ABC transporter C family member 15)
- LOC110617612 (ABC transporter C family member 2)
- LOC110630165 (ABC transporter C family member 5)
- LOC110628556 (ABC transporter C family member 5)
- LOC110610975 (ABC transporter C family member 3)
- LOC110614319 (ABC transporter C family member 4)
- LOC110621274 (ABC transporter C family member 4)
- LOC110628875 (putative ABC transporter C family member 15)
- LOC110608231 (ABC transporter C family member 10)
- manes.03g138700
- LOC110626423 (ABC transporter C family member 13)

MapMan bin: Solute transport > primary active transport > ABC superfamily > ABC1 family > subfamily ABCC transporter
Identifier: 24.1.3.1.2
Parent bin: Solute transport > primary active transport > ABC superfamily > ABC1 family
